Nitrate reduction (denitrification) in Microvirgula aerodenitrificans

Class: Nitrogen metabolism. Proteins placed by automatic annotation (unreviewed entries).

Sub-pathway: dinitrogen from nitrate
Step 4 of 4: nitrous-oxide reductase (EC 1.7.2.4). Genes: nosZ (DAI18_07220, A0A2S0P8Y8), nosZ (DAI18_13200, A0A2S0PBX5)
  N2 + 2 Fe(III)-[cytochrome c] + H2O = nitrous oxide + 2 Fe(II)-[cytochrome c] + 2 H(+) [RHEA:43108]
